Organism: Parvularcula bermudensis HTCC2503. Proteins placed by automatic annotation (unreviewed entries).

Sub-pathway: pyridoxine 5'-phosphate from D-erythrose 4-phosphate
Step 4 of 5: 4-hydroxythreonine-4-phosphate dehydrogenase (EC 1.1.1.262). Genes: pdxA (PB2503_02332, E0TCB1)
  4-(phosphooxy)-L-threonine + NAD(+) = 3-amino-2-oxopropyl phosphate + CO2 + NADH [RHEA:32275]
Step 5 of 5: pyridoxine 5'-phosphate synthase (EC 2.6.99.2). Genes: pdxJ (PB2503_08379, E0TBD4)
  3-amino-2-oxopropyl phosphate + 1-deoxy-D-xylulose 5-phosphate = pyridoxine 5'-phosphate + phosphate + 2 H2O + H(+) [RHEA:15265]

Pathway: pyridoxine 5'-phosphate biosynthesis (cofactor biosynthesis) in Parvularcula bermudensis HTCC2503.
